L-tryptophan biosynthesis in Oceanisphaera avium

Class: Amino-acid biosynthesis. Proteins placed by automatic annotation (unreviewed entries).

Sub-pathway: L-tryptophan from chorismate
Step 1 of 5: anthranilate synthase (EC 4.1.3.27). Genes: CBP12_00835 (A0A1Y0CVC3)
  chorismate + L-glutamine = anthranilate + pyruvate + L-glutamate + H(+) [RHEA:21732]
Step 2 of 5: anthranilate phosphoribosyltransferase (EC 2.4.2.18). Genes: trpD (CBP12_00830, A0A1Y0CVG6)
  N-(5-phospho-beta-D-ribosyl)anthranilate + diphosphate = 5-phospho-alpha-D-ribose 1-diphosphate + anthranilate [RHEA:11768]
Step 4 of 5: indole-3-glycerol-phosphate synthase (EC 4.1.1.48); phosphoribosylanthranilate isomerase (EC 5.3.1.24). Genes: trpC (CBP12_00825, A0A1Y0CV30)
  1-(2-carboxyphenylamino)-1-deoxy-D-ribulose 5-phosphate + H(+) = (1S,2R)-1-C-(indol-3-yl)glycerol 3-phosphate + CO2 + H2O [RHEA:23476]
  N-(5-phospho-beta-D-ribosyl)anthranilate = 1-(2-carboxyphenylamino)-1-deoxy-D-ribulose 5-phosphate [RHEA:21540]
Step 5 of 5: tryptophan synthase (EC 4.2.1.20). Genes: trpB (CBP12_00820, A0A1Y0CU46), trpA (CBP12_00815, A0A1Y0CUA2)
  (1S,2R)-1-C-(indol-3-yl)glycerol 3-phosphate + L-serine = D-glyceraldehyde 3-phosphate + L-tryptophan + H2O [RHEA:10532]
